Organism: Solanum tuberosum
Source: MapMan bin assignment (PLAZA 5.0)

Genes assigned to this bin (2):
- LOC102591286 (dr1-associated corepressor)
- LOC102591894 (dr1-associated corepressor-like)

MapMan bin: RNA biosynthesis > RNA polymerase II-dependent transcription > transcription initiation > TATA box-binding protein (TBP) regulation > NC2 regulator heterodimer > component alpha
Identifier: 15.3.3.6.1.1
Parent bin: RNA biosynthesis > RNA polymerase II-dependent transcription > transcription initiation > TATA box-binding protein (TBP) regulation > NC2 regulator heterodimer
